Glycogen biosynthesis in Schizopora paradoxa

Class: Glycan biosynthesis. Proteins placed by automatic annotation (unreviewed entries).

Member: glycogen(starch) synthase (EC 2.4.1.11). Genes: SCHPADRAFT_947482 (A0A0H2R0F1)
  [(1->4)-alpha-D-glucosyl](n) + UDP-alpha-D-glucose = [(1->4)-alpha-D-glucosyl](n+1) + UDP + H(+) [RHEA:18549]
Other members. Genes: SCHPADRAFT_901595 (A0A0H2S3Q2)
